L-threonine biosynthesis in Amylolactobacillus amylotrophicus DSM 20534

Class: Amino-acid biosynthesis. Proteins placed by automatic annotation (unreviewed entries).

Sub-pathway: L-threonine from L-aspartate
Step 1 of 5: aspartate kinase (EC 2.7.2.4). Genes: FC62_GL001009 (A0A0R1GVF3)
  L-aspartate + ATP = 4-phospho-L-aspartate + ADP [RHEA:23776]
Step 2 of 5: aspartate-semialdehyde dehydrogenase (EC 1.2.1.11). Genes: asd (FC62_GL001008, A0A0R1GVW6)
  L-aspartate 4-semialdehyde + phosphate + NADP(+) = 4-phospho-L-aspartate + NADPH + H(+) [RHEA:24284]
